1-deoxy-D-xylulose 5-phosphate biosynthesis in Hymenobacter wooponensis

Class: Metabolic intermediate biosynthesis. Proteins placed by automatic annotation (unreviewed entries).

Sub-pathway: 1-deoxy-D-xylulose 5-phosphate from D-glyceraldehyde 3-phosphate and pyruvate
Step 1 of 1: 1-deoxy-D-xylulose-5-phosphate synthase (EC 2.2.1.7). Genes: dxs (EU557_07890, A0A4Z0MPA7)
  D-glyceraldehyde 3-phosphate + pyruvate + H(+) = 1-deoxy-D-xylulose 5-phosphate + CO2 [RHEA:12605]
